MapMan bin: External stimuli response > salinity > SOS (Salt Overly Sensitive) signalling pathway > SOS3-SOS2 signalling > calcium-dependent regulatory protein (SCaBP8/CBL10)
Species: Lonicera japonica
Database: MapMan bin assignment (PLAZA 5.0)
Identifier: 26.6.1.1.3
Parent bin: External stimuli response > salinity > SOS (Salt Overly Sensitive) signalling pathway > SOS3-SOS2 signalling

Genes assigned to this bin (1):
- Lj7C273T3
